# Coenzyme metabolism > iron-sulfur cluster assembly machinery > plastidial SUF system > transfer phase > scaffold protein (HCF101)

Organism: Solanum lycopersicum
Source: MapMan bin assignment (MapMan store resource 539)

Genes assigned to this bin (1):
- LOC101247293 (fe-S cluster assembly factor HCF101)

Identifier: 7.11.1.2.3
Parent bin: Coenzyme metabolism > iron-sulfur cluster assembly machinery > plastidial SUF system > transfer phase
